Organism: Panicum hallii
Source: MapMan bin assignment (PLAZA 5.0)

Genes assigned to this bin (1):
- Pahal.1G295900

MapMan bin: RNA processing > pre-mRNA splicing > spliceosome-associated non-snRNP MOS4-associated complex (MAC) > associated components > component ISY1/MAC8
Identifier: 16.2.5.2.4
Parent bin: RNA processing > pre-mRNA splicing > spliceosome-associated non-snRNP MOS4-associated complex (MAC) > associated components
